Methionine biosynthesis in Nordella HKS 07

Genome GCF_011046735.1 (Alphaproteobacteria); 6 of 10 orthologous groups present.

- ThrA, Homoserine dehydrogenase (COG0460; EC 1.1.1.3): G5V57_RS30880 (WP_165172592.1, 431 aa)
  (1) L-homoserine + NAD(+) = L-aspartate 4-semialdehyde + NADH + H(+). (2) L-homoserine + NADP(+) = L-aspartate 4-semialdehyde + NADPH + H(+)
- MetA, Homoserine O-succinyltransferase (COG1897; EC 2.3.1.46): G5V57_RS31075 (WP_165172667.1, 305 aa)
  L-homoserine + succinyl-CoA = O-succinyl-L-homoserine + CoA
- MetC, Cystathionine gamma-synthase (COG0626; EC 2.5.1.48): G5V57_RS09865 (WP_165167329.1, 379 aa), G5V57_RS19595 (WP_165169244.1, 427 aa), G5V57_RS19785 (WP_256378691.1, 384 aa), G5V57_RS22075 (WP_165169696.1, 401 aa), G5V57_RS26605 (WP_165171046.1, 391 aa), G5V57_RS28990 (WP_165171880.1, 399 aa)
  O-succinyl-L-homoserine + L-cysteine = L,L-cystathionine + succinate + H(+)
- MetH1, Methionine synthase I (cobalamin-dependent), methyltransferase domain (COG0646; EC 2.1.1.13): G5V57_RS22370 (WP_165169748.1, 339 aa)
  (6S)-5-methyl-5,6,7,8-tetrahydrofolate + L-homocysteine = (6S)-5,6,7,8-tetrahydrofolate + L-methionine
- MetH2, Methionine synthase I, cobalamin-binding domain (COG1410; EC 2.1.1.13): G5V57_RS22705 (WP_165169809.1, 322 aa)
  (6S)-5-methyl-5,6,7,8-tetrahydrofolate + L-homocysteine = (6S)-5,6,7,8-tetrahydrofolate + L-methionine
- MetK, S-adenosylmethionine synthetase (COG0192; EC 2.5.1.6): G5V57_RS06900 (WP_165166809.1, 397 aa)
  L-methionine + ATP + H2O = S-adenosyl-L-methionine + phosphate + diphosphate
Not found in this genome: MET2 (COG2021), MET17 (COG2873), MetE (COG0620), MetK2 (COG1812)
